Glycine biosynthesis in Salibaculum griseiflavum

Class: Amino-acid biosynthesis. Proteins placed by automatic annotation (unreviewed entries).

Sub-pathway: glycine from L-serine
Step 1 of 1: glycine hydroxymethyltransferase (EC 2.1.2.1). Genes: glyA (DFK10_12830, A0A2V1P373)
  (6R)-5,10-methylene-5,6,7,8-tetrahydrofolate + glycine + H2O = (6S)-5,6,7,8-tetrahydrofolate + L-serine [RHEA:15481]
